Protein homeostasis > ubiquitin-proteasome system > membrane-associated protein degradation > ER-associated protein degradation (ERAD) > HRD1 E3 ubiquitin ligase complex > associated plant-specific component PAWH
Ananas comosus, MapMan bin assignment (PLAZA 5.0)

Identifier: 19.2.4.2.1.6
Parent bin: Protein homeostasis > ubiquitin-proteasome system > membrane-associated protein degradation > ER-associated protein degradation (ERAD) > HRD1 E3 ubiquitin ligase complex

Genes assigned to this bin (1):
- LOC109716225 (uncharacterized LOC109716225)
